A KEGG organism pathway
Organism: Mycobacterium stomatepiae (Prokaryotes > Bacteria > Actinomycetota > Mycobacterium)
Genes are placed on KEGG's reference pathway by orthology. The organism may not use every step.

Genes:
- MSTO_02150: arsenite/tail-anchored protein-transporting ATPase [K01551; EC 7.3.2.7, 7.3.-.-]
- secA2 (MSTO_07760): preprotein translocase subunit SecA [K03070; EC 7.4.2.8]
- secA1 (MSTO_25480): preprotein translocase subunit SecA [K03070; EC 7.4.2.8]
- MSTO_14230: preprotein translocase subunit SecD [K03072]
- secE (MSTO_30100): preprotein translocase subunit SecE [K03073]
- secF (MSTO_14220): preprotein translocase subunit SecF [K03074]
- secG (MSTO_12690): preprotein translocase subunit SecG [K03075]
- secY (MSTO_28440): preprotein translocase subunit SecY [K03076]
- lepB (MSTO_17980): signal peptidase I [K03100; EC 3.4.21.89]
- lspA (MSTO_11580): signal peptidase II [K03101; EC 3.4.23.36]
- ffh (MSTO_18130): signal recognition particle subunit SRP54 [K03106; EC 3.6.5.4]
- ftsY (MSTO_18190): fused signal recognition particle receptor [K03110]
- tatA (MSTO_03170): sec-independent protein translocase protein TatA [K03116]
- tatB (MSTO_52810): sec-independent protein translocase protein TatB [K03117]
- tatC (MSTO_03180): sec-independent protein translocase protein TatC [K03118]
- MSTO_14240: preprotein translocase subunit YajC [K03210]
- yidC (MSTO_39700): YidC/Oxa1 family membrane protein insertase [K03217]

The pathway described above: Protein export - Mycobacterium stomatepiae
KEGG pathway msto03060
Class: Genetic Information Processing > Folding, sorting and degradation
